Protein biosynthesis > ribosome biogenesis > rRNA biosynthesis
Marchantia polymorpha, MapMan bin assignment (MapMan store resource 538)

Identifier: 17.1.1
Parent bin: Protein biosynthesis > ribosome biogenesis
Child terms with annotated genes: Protein biosynthesis > ribosome biogenesis > rRNA biosynthesis > rRNA transcription (3); Protein biosynthesis > ribosome biogenesis > rRNA biosynthesis > post-transcriptional rRNA modification (13); Protein biosynthesis > ribosome biogenesis > rRNA biosynthesis > rRNA processing factor (APUM23) (1); Protein biosynthesis > ribosome biogenesis > rRNA biosynthesis > rRNA processing factor (IRP1) (1); Protein biosynthesis > ribosome biogenesis > rRNA biosynthesis > rRNA processing factor (RRP1) (1); Protein biosynthesis > ribosome biogenesis > rRNA biosynthesis > RNA helicase (ROK1) (1); Protein biosynthesis > ribosome biogenesis > rRNA biosynthesis > RNA endonuclease (FCF1) (1); Protein biosynthesis > ribosome biogenesis > rRNA biosynthesis > ITS1 rRNA removal (3); Protein biosynthesis > ribosome biogenesis > rRNA biosynthesis > ITS2 rRNA removal (3)

Protein biosynthesis > ribosome biogenesis > rRNA biosynthesis > rRNA transcription (3):
- mapoly0001s0474
- mapoly0051s0007
- mapoly0074s0025

Protein biosynthesis > ribosome biogenesis > rRNA biosynthesis > post-transcriptional rRNA modification (13):
- mapoly0002s0007
- mapoly0003s0247
- mapoly0016s0053
- mapoly0020s0093
- mapoly0025s0136
- mapoly0026s0084
- mapoly0028s0114
- mapoly0057s0065
- mapoly0069s0034
- mapoly0081s0079
- mapoly0086s0024
- mapoly0108s0039
- mapoly0138s0004

Protein biosynthesis > ribosome biogenesis > rRNA biosynthesis > rRNA processing factor (APUM23) (1):
mapoly0020s0016

Protein biosynthesis > ribosome biogenesis > rRNA biosynthesis > rRNA processing factor (IRP1) (1):
mapoly0007s0146

Protein biosynthesis > ribosome biogenesis > rRNA biosynthesis > rRNA processing factor (RRP1) (1):
- mapoly0006s0254

Protein biosynthesis > ribosome biogenesis > rRNA biosynthesis > RNA helicase (ROK1) (1):
- mapoly0076s0025

Protein biosynthesis > ribosome biogenesis > rRNA biosynthesis > RNA endonuclease (FCF1) (1):
mapoly0007s0029

Protein biosynthesis > ribosome biogenesis > rRNA biosynthesis > ITS1 rRNA removal (3):
mapoly0033s0014, mapoly0044s0007, mapoly0052s0016

Protein biosynthesis > ribosome biogenesis > rRNA biosynthesis > ITS2 rRNA removal (3):
- mapoly0002s0051
- mapoly0027s0150
- mapoly0099s0044
